Organism: Trichomonas vaginalis G3. Proteins placed by automatic annotation (unreviewed entries).

Sub-pathway: succinate from succinyl-CoA (ligase route)
Step 1 of 1: succinate--CoA ligase (ADP-forming) (EC 6.2.1.5). Genes: TVAG_183500 (A2D987), TVAG_165340 (A2DUL5), TVAG_259190 (A2EBX0), TVAG_144730 (A2FVK7)
  succinate + ATP + CoA = succinyl-CoA + ADP + phosphate [RHEA:17661]

Pathway: tricarboxylic acid cycle (carbohydrate metabolism) in Trichomonas vaginalis G3.
